MapMan bin: DNA damage response > homologous recombination repair (HR) > ssDNA endonuclease (COM1/SAE2)
Species: Physcomitrium patens
Database: MapMan bin assignment (MapMan store resource 542)
Identifier: 14.3.5
Parent bin: DNA damage response > homologous recombination repair (HR)

Genes assigned to this bin (1):
- pp3c16_2140v3.1
